Molybdopterin biosynthesis in Sphingomonas melonis

Class: Cofactor biosynthesis. Proteins placed by automatic annotation (unreviewed entries).

Member: molybdopterin synthase (EC 2.8.1.12). Genes: HD841_001048 (A0A7Y9FL70)
  2 [molybdopterin-synthase sulfur-carrier protein]-C-terminal-Gly-aminoethanethioate + cyclic pyranopterin phosphate + H2O = molybdopterin + 2 [molybdopterin-synthase sulfur-carrier protein]-C-terminal Gly-Gly + 2 H(+) [RHEA:26333]
Member: molybdopterin molybdotransferase (EC 2.10.1.1). Genes: HD841_001638 (A0A7Y9FM63)
  adenylyl-molybdopterin + molybdate = Mo-molybdopterin + AMP + H(+) [RHEA:35047]
Member: GTP 3',8-cyclase (EC 4.1.99.22). Genes: moaA (HD841_002140, A0A7Y9FN56)
  GTP + AH2 + S-adenosyl-L-methionine = (8S)-3',8-cyclo-7,8-dihydroguanosine 5'-triphosphate + 5'-deoxyadenosine + L-methionine + A + H(+) [RHEA:49576]
Member: cyclic pyranopterin monophosphate synthase (EC 4.6.1.17). Genes: moaC (HD841_001637, A0A7Y9FMY2)
  (8S)-3',8-cyclo-7,8-dihydroguanosine 5'-triphosphate = cyclic pyranopterin phosphate + diphosphate [RHEA:49580]
Other members. Genes: HD841_002049 (A0A7Y9FN30)
